Organism: Aquilegia oxysepala
Source: MapMan bin assignment (PLAZA 5.0)

Genes assigned to this bin (1):
- Aqoxy4G02317

MapMan bin: Protein homeostasis > ubiquitin-proteasome system > membrane-associated protein degradation > ER-associated protein degradation (ERAD) > delivery to proteasome > ubiquitin shuttling factor (DDI1)
Identifier: 19.2.4.2.4.2
Parent bin: Protein homeostasis > ubiquitin-proteasome system > membrane-associated protein degradation > ER-associated protein degradation (ERAD) > delivery to proteasome
